A KEGG organism pathway
Organism: Affinundibacterium cyanobacteriorum (Prokaryotes > Bacteria > Betaproteobacteria > Affinundibacterium)
Genes are placed on KEGG's reference pathway by orthology. The organism may not use every step.
Only part of this genome's gene assignments is listed here.

Reaction sequence 1
Step 1: Nitrate <=> Nitrite. Nitrite + Acceptor + H2O <=> Nitrate + Reduced acceptor (R00798, EC 1.7.99.-). Catalysed by nitrate reductase / nitrite oxidoreductase, beta subunit: narH (RF679_05360); nitrate reductase gamma subunit: narI (RF679_05370).
Step 2: Nitrite => Ammonia. Ammonia + 3 NAD+ + 2 H2O <=> Nitrite + 3 NADH + 3 H+ (R00787, EC 1.7.1.4). Catalysed by nitrite reductase [NAD(P)H] small subunit: nirD (RF679_17025); nitrite reductase [NAD(P)H] large subunit: nirB (RF679_17020). Alternatively: Ammonia + 3 NADP+ + 2 H2O <=> Nitrite + 3 NADPH + 3 H+ (R00789, EC 1.7.1.4). Catalysed by nitrite reductase [NAD(P)H] small subunit: nirD; nitrite reductase [NAD(P)H] large subunit: nirB.

Further reactions
Nitrate => Nitrite. Nitrate + Hydroquinone <=> Nitrite + Quinone + H2O (R09497, EC 1.7.5.1). Catalysed by nitrate reductase / nitrite oxidoreductase, beta subunit: narH; nitrate reductase gamma subunit: narI.
L-Glutamate <=> Ammonia. L-Glutamate + NAD+ + H2O <=> 2-Oxoglutarate + Ammonia + NADH + H+ (R00243, EC 1.4.1.2). Catalysed by glutamate dehydrogenase: RF679_01065.
CO2 => HCO3-. HCO3- + H+ <=> CO2 + H2O (R10092, EC 4.2.1.1). Catalysed by carbonic anhydrase: can (RF679_11355); carbonic anhydrase: RF679_17775.

Other genes on the map
ntrB (RF679_17010): nitrate/nitrite transport system permease protein [K15577]

This pathway is Nitrogen metabolism - Affinundibacterium cyanobacteriorum.
KEGG pathway ucy00910
Class: Metabolism > Energy metabolism

Modules complete in this genome
Assimilatory nitrate reduction, nitrate => ammonia (M00531)
